Photosynthesis > photophosphorylation > photosystem II > photosynthetic acclimation > non-photochemical quenching (NPQ) > qE/qZ-type quenching > xanthophyll cycle > violaxanthin de-epoxidase (VDE)
Manihot esculenta, MapMan bin assignment (MapMan store resource 540)

Identifier: 1.1.1.5.3.1.2.1
Parent bin: Photosynthesis > photophosphorylation > photosystem II > photosynthetic acclimation > non-photochemical quenching (NPQ) > qE/qZ-type quenching > xanthophyll cycle

Genes assigned to this bin (1):
- LOC110622852 (violaxanthin de-epoxidase, chloroplastic)
